A KEGG organism pathway
Organism: Hujiaoplasma nucleasis (Prokaryotes > Bacteria > Mycoplasmatota > Hujiaoplasma)
Derived from the reference map by orthology, which does not show that the pathway is active here.

## Reactions
- Deamino-NAD+ => NAD+. ATP + Deamino-NAD+ + L-Glutamine + H2O <=> AMP + Diphosphate + NAD+ + L-Glutamate (R00257, EC 6.3.5.1). Catalysed by NAD+ synthase (glutamine-hydrolysing): HF295_02160.
- Nicotinate => 6-Hydroxynicotinate. Nicotinate + NADP+ + H2O <=> 6-Hydroxynicotinate + NADPH + H+ (R01720, EC 1.17.1.5). Catalysed by nicotinate dehydrogenase small FeS subunit: HF295_00970.
- Nicotinate D-ribonucleotide <=> Nicotinate. Nicotinate D-ribonucleotide + Diphosphate + ADP + Orthophosphate <=> Nicotinate + 5-Phospho-alpha-D-ribose 1-diphosphate + ATP + H2O + H+ (R01724, EC 6.3.4.21). Catalysed by nicotinate phosphoribosyltransferase: HF295_03400.
- Nicotinate D-ribonucleotide => Nicotinate D-ribonucleoside. Nicotinate D-ribonucleotide + H2O <=> Nicotinate D-ribonucleoside + Orthophosphate (R03346, EC 3.1.3.5). Catalysed by 5'/3'-nucleotidase: surE (HF295_01625).
- Nicotinate D-ribonucleoside <=> Nicotinate. Nicotinate D-ribonucleoside + Orthophosphate <=> Nicotinate + alpha-D-Ribose 1-phosphate + H+ (R02295, EC 2.4.2.1). Catalysed by purine-nucleoside phosphorylase: deoD (HF295_01665).
- Nicotinamide D-ribonucleotide => Nicotinate D-ribonucleotide. Nicotinamide D-ribonucleotide + H2O <=> Nicotinate D-ribonucleotide + Ammonia (R02322, EC 3.5.1.42). Catalysed by nicotinamide-nucleotide amidase: HF295_05185.
- Nicotinamide D-ribonucleotide => Nicotinamide-beta-riboside. Nicotinamide D-ribonucleotide + H2O <=> Nicotinamide-beta-riboside + Orthophosphate (R02323, EC 3.1.3.5). Catalysed by 5'/3'-nucleotidase: surE.
- Nicotinamide-beta-riboside <=> Nicotinamide. Nicotinamide-beta-riboside + Orthophosphate <=> Nicotinamide + alpha-D-Ribose 1-phosphate (R02294, EC 2.4.2.1). Catalysed by purine-nucleoside phosphorylase: deoD.

Name of this pathway: Nicotinate and nicotinamide metabolism - Hujiaoplasma nucleasis
KEGG pathway tbk00760
Class: Metabolism > Metabolism of cofactors and vitamins
